One subsystem of EMBL GEMs Facklamia miroungae ATCC BAA 466, a genome-scale metabolic model of Facklamia miroungae ATCC BAA 466: 31 reactions and 1 gene.
The model file names no subsystems; reactions are grouped by the subsystem or pathway that their identifiers have in BiGG, VMH, KEGG or MetaCyc, so a group may be only a fragment of its pathway.

- 2',3'-Cyclic AMP [extracellular space] ⇌ 2',3'-Cyclic AMP [periplasm]. 23cAMP transport via diffusion (extracellular to periplasm), no gene assigned.
- 2',3'-Cyclic CMP [extracellular space] ⇌ 2',3'-Cyclic CMP [periplasm]. 23cCMP transport via diffusion (extracellular to periplasm), no gene assigned.
- 2',3'-Cyclic GMP [extracellular space] ⇌ 2',3'-Cyclic GMP [periplasm]. 23cGMP transport via diffusion (extracellular to periplasm), no gene assigned.
- 2',3'-Cyclic UMP [extracellular space] ⇌ 2',3'-Cyclic UMP [periplasm]. 23cUMP transport via diffusion (extracellular to periplasm), no gene assigned.
- L-alanine-D-glutamate-meso-2,6-diaminoheptanedioate [extracellular space] ⇌ L-alanine-D-glutamate-meso-2,6-diaminoheptanedioate [periplasm]. LalaDgluMdap (tripeptide) transport via diffusion (extracellular to periplasm), no gene assigned.
- L-alanine-D-glutamate-meso-2,6-diaminoheptanedioate-D-alanine [extracellular space] ⇌ L-alanine-D-glutamate-meso-2,6-diaminoheptanedioate-D-alanine [periplasm]. LalaDgluMdapDala (pentapeptide) transport via diffusion (extracellular to periplasm), no gene assigned.
- Adenine [extracellular space] ⇌ Adenine [periplasm]. Adenine transport via diffusion (extracellular to periplasm), no gene assigned.
- D-Alanyl-D-alanine [extracellular space] ⇌ D-Alanyl-D-alanine [periplasm]. D-alanyl-D-alanine (DalaDala) transport via diffusion (extracellular to periplasm), no gene assigned.
- L-Alanine [extracellular space] ⇌ L-Alanine [periplasm]. L-alanine transport via diffusion (extracellular to periplasm), no gene assigned.
- Allantoin [extracellular space] ⇌ Allantoin [periplasm]. Allantoin transport via diffusion (extracellular to periplasm), no gene assigned.
- N-Acetyl-D-glucosamine(anhydrous)N-Acetylmuramic acid [extracellular space] ⇌ N-Acetyl-D-glucosamine(anhydrous)N-Acetylmuramic acid [periplasm]. GlcNAc-anhMurNAc transport via diffusion (extracellular to periplasm), no gene assigned.
- Arsenite [extracellular space] ⇌ Arsenite [periplasm]. Arsenite transport via diffusion (extracellular to periplasm), no gene assigned.
- Cadmium [extracellular space] ⇌ Cadmium [periplasm]. Cadmium (Cd+2) transport via diffusion (extracellular to periplasm), no gene assigned.
- Cys-Gly [extracellular space] ⇌ Cys-Gly [periplasm]. L-Cysteinylglycine transport via diffusion (extracellular to periplasm), no gene assigned.
- Chloride [extracellular space] ⇌ Chloride [periplasm]. Chloride (Cl-1) transport via diffusion (extracellular to periplasm), no gene assigned.
- L-Carnitine [extracellular space] ⇌ L-Carnitine [periplasm]. L-carnitine transport via diffusion (extracellular to periplasm), no gene assigned.
- Cu2+ [extracellular space] ⇌ Cu2+ [periplasm]. Copper (Cu+2) transport via diffusion (extracellular to periplasm), no gene assigned.
- Cytidine [extracellular space] ⇌ Cytidine [periplasm]. Cytidine transport via diffusion (extracellular to periplasm), no gene assigned.
- D-Alanine [extracellular space] ⇌ D-Alanine [periplasm]. D-Alanine transport via diffusion (extracellular to periplasm), no gene assigned.
- D Arabinose [extracellular space] ⇌ D Arabinose [periplasm]. D-arabinose transport via diffusion (extracellular to periplasm), encoded by WP_090290032.1.
- Glycine [extracellular space] ⇌ Glycine [periplasm]. Glycine transport via diffusion (extracellular to periplasm), no gene assigned.
- Guanosine [extracellular space] ⇌ Guanosine [periplasm]. Guanosine transport via diffusion (extracellular to periplasm), no gene assigned.
- H2O [extracellular space] ⇌ H2O [periplasm]. H2O transport via diffusion (extracellular to periplasm), spontaneous (no gene).
- L-Histidine [extracellular space] ⇌ L-Histidine [periplasm]. L-histidine transport via diffusion (extracellular to periplasm), no gene assigned.
- Magnesium [extracellular space] ⇌ Magnesium [periplasm]. Magnesium (Mg+2) transport via diffusion (extracellular to periplasm), no gene assigned.
- Mn2+ [extracellular space] ⇌ Mn2+ [periplasm]. Manganese (Mn+2) transport via diffusion (extracellular to periplasm), no gene assigned.
- Ammonium [extracellular space] ⇌ Ammonium [periplasm]. Ammonia transport via diffusion (extracellular to periplasm), spontaneous (no gene).
- Nitrite [extracellular space] ⇌ Nitrite [periplasm]. Nitrite transport via diffusion (extracellular to periplasm), no gene assigned.
- O2 [extracellular space] ⇌ O2 [periplasm]. Oxygen transport via diffusion (extracellular to periplasm), no gene assigned.
- Phosphate [extracellular space] ⇌ Phosphate [periplasm]. Phosphate transport via diffusion (extracellular to periplasm), no gene assigned.
- Putrescine [extracellular space] ⇌ Putrescine [periplasm]. Putrescine transport via diffusion (extracellular to periplasm), no gene assigned.

Subsystem: Transport, Outer Membrane Porin